Organism: Mycobacterium scrofulaceum. Proteins placed by automatic annotation (unreviewed entries).

Sub-pathway: UMP from uracil
Step 1 of 1: uracil phosphoribosyltransferase (EC 2.4.2.9). Genes: upp (BST44_22220, A0A1X0K7E1)
  UMP + diphosphate = 5-phospho-alpha-D-ribose 1-diphosphate + uracil [RHEA:13017]

Pathway: UMP biosynthesis via salvage pathway (pyrimidine metabolism) in Mycobacterium scrofulaceum.
